# Fatty acid biosynthesis - Thermofilum adornatum 1505
KEGG pathway tcb00061
Organism: Thermofilum adornatum 1505 (Prokaryotes > Archaea > Thermoproteota > Thermofilum)
Genes are placed on KEGG's reference pathway by orthology. The organism may not use every step.
Class: Metabolism > Lipid metabolism

Reactions
Acetoacetyl-[acp] <=> (3R)-3-Hydroxybutanoyl-[acyl-carrier protein]. (3R)-3-Hydroxybutanoyl-[acyl-carrier protein] + NADP+ <=> Acetoacetyl-[acp] + NADPH + H+ (R04533, EC 1.1.1.100). Catalysed by 3-oxoacyl-[acyl-carrier protein] reductase: TCARB_1217, TCARB_1058.
3-Oxohexanoyl-[acp] <=> (3R)-3-Hydroxyhexanoyl-[acyl-carrier protein]. (3R)-3-Hydroxyhexanoyl-[acyl-carrier protein] + NADP+ <=> 3-Oxohexanoyl-[acp] + NADPH + H+ (R04953, EC 1.1.1.100). Catalysed by 3-oxoacyl-[acyl-carrier protein] reductase: TCARB_1217, TCARB_1058.
3-Oxooctanoyl-[acp] <=> (3R)-3-Hydroxyoctanoyl-[acyl-carrier protein]. (3R)-3-Hydroxyoctanoyl-[acyl-carrier protein] + NADP+ <=> 3-Oxooctanoyl-[acp] + NADPH + H+ (R04536, EC 1.1.1.100). Catalysed by 3-oxoacyl-[acyl-carrier protein] reductase: TCARB_1217, TCARB_1058.
3-Oxodecanoyl-[acp] <=> (3R)-3-Hydroxydecanoyl-[acyl-carrier protein]. (3R)-3-Hydroxydecanoyl-[acyl-carrier protein] + NADP+ <=> 3-Oxodecanoyl-[acp] + NADPH (R04534, EC 1.1.1.100). Catalysed by 3-oxoacyl-[acyl-carrier protein] reductase: TCARB_1217, TCARB_1058.
3-Oxododecanoyl-[acp] <=> (3R)-3-Hydroxydodecanoyl-[acyl-carrier protein]. (3R)-3-Hydroxydodecanoyl-[acyl-carrier protein] + NADP+ <=> 3-Oxododecanoyl-[acp] + NADPH + H+ (R04964, EC 1.1.1.100). Catalysed by 3-oxoacyl-[acyl-carrier protein] reductase: TCARB_1217, TCARB_1058.
3-Oxotetradecanoyl-[acp] <=> (3R)-3-Hydroxytetradecanoyl-[acyl-carrier protein]. (3R)-3-Hydroxytetradecanoyl-[acyl-carrier protein] + NADP+ <=> 3-Oxotetradecanoyl-[acp] + NADPH + H+ (R04566, EC 1.1.1.100). Catalysed by 3-oxoacyl-[acyl-carrier protein] reductase: TCARB_1217, TCARB_1058.
3-Oxohexadecanoyl-[acp] <=> (3R)-3-Hydroxypalmitoyl-[acyl-carrier protein]. (3R)-3-Hydroxypalmitoyl-[acyl-carrier protein] + NADP+ <=> 3-Oxohexadecanoyl-[acp] + NADPH + H+ (R04543, EC 1.1.1.100). Catalysed by 3-oxoacyl-[acyl-carrier protein] reductase: TCARB_1217, TCARB_1058.
Acetyl-CoA + Malonyl-[acyl-carrier protein] => Acetoacetyl-[acp]. Acetyl-CoA + Malonyl-[acyl-carrier protein] <=> Acetoacetyl-[acp] + CoA + CO2 (R10707, EC 2.3.1.180). Catalysed by 3-oxoacyl-[acyl-carrier-protein] synthase III: TCARB_1049.
3-Oxoacyl-[acyl-carrier protein] <=> (3R)-3-Hydroxyacyl-[acyl-carrier protein]. (3R)-3-Hydroxyacyl-[acyl-carrier protein] + NADP+ <=> 3-Oxoacyl-[acyl-carrier protein] + NADPH + H+ (R02767, EC 1.1.1.100). Catalysed by 3-oxoacyl-[acyl-carrier protein] reductase: TCARB_1217, TCARB_1058.
3-Oxostearoyl-[acp] <=> (3R)-3-Hydroxyoctadecanoyl-[acyl-carrier protein]. 3-Oxostearoyl-[acp] + NADPH + H+ <=> (3R)-3-Hydroxyoctadecanoyl-[acyl-carrier protein] + NADP+ (R07763, EC 1.1.1.100). Catalysed by 3-oxoacyl-[acyl-carrier protein] reductase: TCARB_1217, TCARB_1058.
